Pathway: RNA polymerase - Bifidobacterium actinocoloniiforme
KEGG pathway bact03020
Organism: Bifidobacterium actinocoloniiforme (Prokaryotes > Bacteria > Actinomycetota > Bifidobacterium)
Derived from the reference map by orthology, which does not show that the pathway is active here.
Class: Genetic Information Processing > Transcription

[Genes]
  AB656_00425: DNA-directed RNA polymerase subunit beta [K03043; EC 2.7.7.6]
  AB656_07115: DNA-directed RNA polymerase subunit alpha [K03040; EC 2.7.7.6]
  AB656_03550: DNA-directed RNA polymerase subunit omega [K03060; EC 2.7.7.6]
